A KEGG organism pathway
Organism: Paraurantiacibacter namhicola (Prokaryotes > Bacteria > Alphaproteobacteria > Paraurantiacibacter)
Projected from a reference pathway through KEGG orthologs, so not all of it need apply to this organism.

## Genes
hfq (A6F65_01661): RNA-binding protein Hfq [K03666]
trpE (A6F65_01769): Anthranilate synthase component 1 [K01657; EC 4.1.3.27]
trpG (A6F65_01773): Anthranilate synthase component 2 [K01658; EC 4.1.3.27]
aroH (A6F65_01266): Phospho-2-dehydro-3-deoxyheptonate aldolase [K01626; EC 2.5.1.54]
paaF (A6F65_01835): 2,3-dehydroadipyl-CoA hydratase [K13816]
A6F65_00465: Long-chain-fatty-acid--CoA ligase FadD15 [K01897; EC 6.2.1.3]
fadD (A6F65_01407): Long-chain-fatty-acid--CoA ligase [K01897; EC 6.2.1.3]
zur (A6F65_00526): Zinc uptake regulation protein [K09823]
ribBA_1 (A6F65_00622): Riboflavin biosynthesis protein RibBA [K01497; EC 3.5.4.25]
ribD (A6F65_00855): Riboflavin biosynthesis protein RibD [K11752; EC 3.5.4.26, 1.1.1.193]
nikA (A6F65_00246): Nickel-binding periplasmic protein precursor [K02035]
yidC (A6F65_00018): Membrane protein insertase YidC [K03217]
A6F65_00770: preprotein translocase subunit SecE [K03073]
A6F65_01766: preprotein translocase subunit SecG [K03075]
A6F65_01329: preprotein translocase subunit SecY [K03076]
A6F65_02006: preprotein translocase subunit YajC [K03210]
A6F65_01875: preprotein translocase subunit SecA [K03070; EC 7.4.2.8]
ftsY (A6F65_01954): Signal recognition particle receptor FtsY [K03110]
secB (A6F65_02549): Protein-export protein SecB [K03071]
ffh (A6F65_01453): Signal recognition particle protein [K03106; EC 3.6.5.4]

Name of this pathway: Quorum sensing - Paraurantiacibacter namhicola
KEGG pathway anh02024
Class: Cellular Processes > Cellular community - prokaryotes

Quorum sensing (QS) is a regulatory system that allows bacteria to share information about cell density and adjust gene expression accordingly. All QS bacteria produce and release chemical signal molecules called autoinducers (AIs) that increase in concentration as a function of cell density. The most commonly studied AIs belong to one of the following three categories: acylated homoserine lactones, also referred to as AI-1, used by Gram-negative bacteria; peptide signals, used by Gram-positive bacteria; and AI-2, used by both Gram-negative and Gram-positive bacteria. QS can be divided into at least 4 steps: production of AIs by the bacterial cell; release of AIs, either actively or passively, into the surrounding environment; recognition of AIs by specific receptors; and leading to changes in gene regulation once they exceed a threshold concentration. The processes controlled by QS include virulence, competence, conjugation, antibiotic production, motility, sporulation, and biofilm formation.
